One subsystem of Gut microbiome atlas model msp_0281, a genome-scale metabolic model of Catenibacterium sp. CAG:290 (metagenomic species pangenome msp_0281): 3 reactions.
The model file names no subsystems; reactions are grouped by the subsystem or pathway that their identifiers have in BiGG, VMH, KEGG or MetaCyc, so a group may be only a fragment of its pathway.

reaction | equation | compartment | EC | gene rule | PMID
L-Lysine carboxy-lyase | L-Lysine + H+ → CO2 + Cadaverine | cytosol | 4.1.1.18 | - | -
4-Trimethylammoniobutanal:NAD+ 1-oxidoreductase | H2O + NAD + 4-Trimethylammoniobutanal → NADH + 2 H+ + gamma-butyrobetaine | cytosol | 1.2.1.3, 1.2.1.47 | - | -
5,10-Methylenetetrahydrofolate:glycine hydroxymethyltransferase | Glycine + 4-Trimethylammoniobutanal ⇌ 3-Hydroxy-N6,N6,N6-trimethyl-L-lysine | cytosol | 2.1.2.1, 4.1.2.- | - | -

Subsystem: Lysine degradation